Organism: Erigeron canadensis
Source: MapMan bin assignment (PLAZA 5.0)

Genes assigned to this bin (7):
ECA232G1337, ECA233G0740, ECA233G1087, ECA233G5692, ECA236G3956, ECA238G2040, ECA238G3380

MapMan bin: RNA biosynthesis > organelle machinery > transcriptional regulation > basal transcription factor (Sigma)
Identifier: 15.6.2.1
Parent bin: RNA biosynthesis > organelle machinery > transcriptional regulation
